ammonia assimilation cycle I

Organism: Prunus persica
Source: PpersicaCyc enzyme list, placed on PMN pathways by enzyme name (computationally predicted pathway/genome database)

Steps:
[L-glutamine biosynthesis I]
1. ammonium + L-glutamate + ATP => H+ + L-glutamine + ADP + phosphate (EC 6.3.1.2; GLUTAMINESYN-RXN)
   enzyme: glutamine synthetase, encoded by Prupe.5G236300, Prupe.1G148700, Prupe.7G124800, Prupe.3G166500, Prupe.1G346600
[L-glutamate biosynthesis IV]
2. L-glutamine + 2-oxoglutarate + NADH + H+ => 2 L-glutamate + NAD+ (EC 1.4.1.14; GLUTAMATE-SYNTHASE-NADH-RXN)
   enzyme: glutamate synthase, encoded by Prupe.2G311700

Genes (6): Prupe.5G236300, Prupe.1G148700, Prupe.7G124800, Prupe.3G166500, Prupe.1G346600, Prupe.2G311700

Identifier: PWY-6963
Synonyms: GS/GOGAT pathway
Pathway class: Ammonia Assimilation
Part of: superpathway of ammonia assimilation (plants)
Sub-pathways: L-glutamine biosynthesis I; L-glutamate biosynthesis IV
Evidence in the reference record: computational

Summary (from the reference record of this pathway):
The primary nitrogen assimilation routes in photosynthetic eukaryotes and prokaryotes are nitrogen fixation, nitrate assimilation, and ammonia assimilation. Ammonia is liberated by photorespiration, protein and amino acid metabolism, and the breakdown of nitrogen transport compounds. The rate of ammonia generation during photorespiration is about 10 times the rate of nitrate assimilation. The ammonia released from photorespiration is immediately re-assimilated via the ammonia assimilation cycle. The net result of this cycle is the conversion of one molecule of ammonia to one molecule of glutamate at the expense of one ATP molecule. The pathway includes two steps catalyzed by glutamine synthetase (GS) and glutamate synthase (also known as glutamine oxoglutarate aminotansferase or GOGAT), and thus is often referred to as the GS/GOGAT pathway. Two types of GOGAT are known in photosynthetic organisms - NADH-dependent, and ferredoxin-dependent. NADH-GOGAT is found in the nucleus of vascular plants, fungi, and diatoms. The ferredoxin-dependent enzyme is only found in Cyanobacteria and photosynthetic eukaryotes (see ammonia assimilation cycle II). An NADPH-dependent version of GOGAT is found in non-photosynthetic bacteria and archaea (see ammonia assimilation cycle III).
